Tricarboxylic acid cycle in Hydrogenoanaerobacterium saccharovorans

Class: Carbohydrate metabolism. Proteins placed by automatic annotation (unreviewed entries).

Sub-pathway: isocitrate from oxaloacetate
Step 1 of 2: citrate synthase (unknown stereospecificity) (EC 2.3.3.16); citrate (Si)-synthase (EC 2.3.3.1). Genes: SAMN05216180_1672 (A0A1H8B1Z9)
  oxaloacetate + acetyl-CoA + H2O = citrate + CoA + H(+) [RHEA:16845]

Not placed at a step:
Other members. Genes: SAMN05216180_2602 (A0A1H8DGY9)
